# Protein translocation > peroxisome > importomer translocation system > cargo-receptor docking complex

Organism: Gossypium hirsutum
Source: MapMan bin assignment (PLAZA 5.0)

Protein translocation > peroxisome > importomer translocation system > cargo-receptor docking complex > component Pex13 (3):
Gohir.A07G157900, Gohir.D11G153200, Gohir.A11G145000

Protein translocation > peroxisome > importomer translocation system > cargo-receptor docking complex > component Pex14 (4):
Gohir.D02G162200 Gohir.A03G139300 Gohir.A12G274000 Gohir.D12G274700

Identifier: 23.4.1.2
Parent bin: Protein translocation > peroxisome > importomer translocation system
Child terms with annotated genes: Protein translocation > peroxisome > importomer translocation system > cargo-receptor docking complex > component Pex13 (3); Protein translocation > peroxisome > importomer translocation system > cargo-receptor docking complex > component Pex14 (4)
